Organism: Larimichthys crocea. Proteins placed by automatic annotation (unreviewed entries).

Sub-pathway: serotonin from L-tryptophan
Step 1 of 2: tryptophan 5-monooxygenase (EC 1.14.16.4). Genes: D5F01_LYC04960 (A0A0F8C548)
  (6R)-L-erythro-5,6,7,8-tetrahydrobiopterin + L-tryptophan + O2 = 5-hydroxy-L-tryptophan + (4aS,6R)-4a-hydroxy-L-erythro-5,6,7,8-tetrahydrobiopterin [RHEA:16709]

Pathway: serotonin biosynthesis (aromatic compound metabolism) in Larimichthys crocea.
